Pentose phosphate pathway in Aspergillus puulaauensis

Class: Carbohydrate degradation. Proteins placed by automatic annotation (unreviewed entries).

Sub-pathway: D-ribose 5-phosphate from D-ribulose 5-phosphate (non-oxidative stage)
Step 1 of 1: ribose-5-phosphate isomerase (EC 5.3.1.6). Genes: RKI1 (APUU_20846A, A0A7R7XGV9)
  aldehydo-D-ribose 5-phosphate = D-ribulose 5-phosphate [RHEA:14657]

Sub-pathway: D-glyceraldehyde 3-phosphate and beta-D-fructose 6-phosphate from D-ribose 5-phosphate and D-xylulose 5-phosphate (non-oxidative stage)
Step 2 of 3: transaldolase (EC 2.2.1.2). Genes: APUU_21600A (A0A7R7XHQ2), TAL1 (APUU_11888A, A0A7R8AIW6)
  D-sedoheptulose 7-phosphate + D-glyceraldehyde 3-phosphate = D-erythrose 4-phosphate + beta-D-fructose 6-phosphate [RHEA:17053]

Sub-pathway: D-ribulose 5-phosphate from D-glucose 6-phosphate (oxidative stage)
Step 1 of 3: glucose-6-phosphate dehydrogenase (NADP(+)) (EC 1.1.1.49); glucose-6-phosphate dehydrogenase [NAD(P)(+)] (EC 1.1.1.363). Genes: ZWF1 (APUU_30529S, A0A7R7XKM4)
  D-glucose 6-phosphate + NADP(+) = 6-phospho-D-glucono-1,5-lactone + NADPH + H(+) [RHEA:15841]
Step 2 of 3: 6-phosphogluconolactonase (EC 3.1.1.31). Genes: SOL1 (APUU_11836A, A0A7R7XDF0)
  6-phospho-D-glucono-1,5-lactone + H2O = 6-phospho-D-gluconate + H(+) [RHEA:12556]
Step 3 of 3: phosphogluconate dehydrogenase (NADP(+)-dependent, decarboxylating) (EC 1.1.1.44). Genes: APUU_21378A (A0A7R7XGL2), GND1 (APUU_40390A, A0A7R7XLX8)
  6-phospho-D-gluconate + NADP(+) = D-ribulose 5-phosphate + CO2 + NADPH [RHEA:10116]

Sub-pathway: D-xylulose 5-phosphate from D-ribulose 5-phosphate (non-oxidative stage)
Step 1 of 1: ribulose-phosphate 3-epimerase (EC 5.1.3.1). Genes: RPE1 (APUU_80361S, A0A7R7XZZ9)
  D-ribulose 5-phosphate = D-xylulose 5-phosphate [RHEA:13677]
